LOC103855210 targets
Brassica rapa, PlantRegMap

Genes with the motif in their promoter (822):
LOC103249160 LOC103827540 LOC103827561 LOC103827608 LOC103827648 LOC103827658 LOC103827664 LOC103827680 LOC103827780 LOC103827808 LOC103827825 LOC103828036 LOC103828097 LOC103828144 LOC103828156 LOC103828197 LOC103828239 LOC103828251 LOC103828258 LOC103828259 LOC103828322 LOC103828338 LOC103828420 LOC103828487 LOC103828501
LOC103828520 LOC103828601 LOC103828645 LOC103828753 LOC103828822 LOC103828892 LOC103829044 LOC103829209 LOC103829329 LOC103829413 LOC103829415 LOC103829488 LOC103829489 LOC103829513 LOC103829556 LOC103829603 LOC103829631 LOC103829700 LOC103829737 LOC103829783 LOC103829787 LOC103829805 LOC103829887 LOC103829950 LOC103830033
LOC103830122 LOC103830294 LOC103830366 LOC103830385 LOC103830409 LOC103830827 LOC103830882 LOC103831099 LOC103831139 LOC103831168 LOC103831195 LOC103831280 LOC103831334 LOC103831336 LOC103831387 LOC103831546 LOC103831800 LOC103831914 LOC103832018 LOC103832055 LOC103832140 LOC103832141 LOC103832151 LOC103832198 LOC103832201
LOC103832254 LOC103832354 LOC103832369 LOC103832381 LOC103832397 LOC103832417 LOC103832450 LOC103832480 LOC103832616 LOC103832617 LOC103832766 LOC103832768 LOC103832778 LOC103832789 LOC103832799 LOC103832861 LOC103832910 LOC103832947 LOC103833039 LOC103833070 LOC103833221 LOC103833267 LOC103833286 LOC103833305 LOC103833310
LOC103833369 LOC103833380 LOC103833392 LOC103833515 LOC103833528 LOC103833568 LOC103833681 LOC103833743 LOC103833758 LOC103833946 LOC103833949 LOC103834019 LOC103834027 LOC103834101 LOC103834130 LOC103834272 LOC103834289 LOC103834294 LOC103834340 LOC103834346 LOC103834404 LOC103834415 LOC103834554 LOC103834721 LOC103834825
LOC103834860 LOC103834883 LOC103834902 LOC103834938 LOC103834968 LOC103835020 LOC103835094 LOC103835096 LOC103835103 LOC103835156 LOC103835208 LOC103835242 LOC103835308 LOC103835608 LOC103835654 LOC103835657 LOC103835702 LOC103835711 LOC103835725 LOC103835774 LOC103835787 LOC103835862 LOC103835892 LOC103835908 LOC103835949
LOC103835950 LOC103836018 LOC103836033 LOC103836098 LOC103836126 LOC103836173 LOC103836198 LOC103836235 LOC103836260 LOC103836310 LOC103836403 LOC103836460 LOC103836695 LOC103836726 LOC103836809 LOC103836905 LOC103836956 LOC103836972 LOC103836991 LOC103837072 LOC103837229 LOC103837323 LOC103837331 LOC103837458 LOC103837497
LOC103837562 LOC103837651 LOC103837677 LOC103837711 LOC103837757 LOC103837881 LOC103837915 LOC103838131 LOC103838272 LOC103838273 LOC103838380 LOC103838394 LOC103838422 LOC103838453 LOC103838547 LOC103838570 LOC103838585 LOC103838710 LOC103838797 LOC103838802 LOC103838951 LOC103839064 LOC103839151 LOC103839235 LOC103839291
LOC103839300 LOC103839354 LOC103839379 LOC103839431 LOC103839463 LOC103839543 LOC103839592 LOC103839634 LOC103839654 LOC103839668 LOC103839703 LOC103839729 LOC103839755 LOC103839769 LOC103839793 LOC103839808 LOC103839833 LOC103839853 LOC103839935 LOC103839975 LOC103840014 LOC103840035 LOC103840047 LOC103840048 LOC103840125
LOC103840242 LOC103840336 LOC103840539 LOC103840548 LOC103840617 LOC103840637 LOC103840673 LOC103840751 LOC103840777 LOC103840785 LOC103840831 LOC103840868 LOC103840966 LOC103841025 LOC103841080 LOC103841118 LOC103841159 LOC103841161 LOC103841185 LOC103841273 LOC103841348 LOC103841368 LOC103841386 LOC103841483 LOC103841498
LOC103841532 LOC103841569 LOC103841619 LOC103841621 LOC103841658 LOC103841797 LOC103841798 LOC103841836 LOC103841936 LOC103841937 LOC103841973 LOC103841990 LOC103842057 LOC103842118 LOC103842143 LOC103842144 LOC103842229 LOC103842401 LOC103842411 LOC103842489 LOC103842553 LOC103842587 LOC103842592 LOC103842626 LOC103842627
LOC103842787 LOC103842957 LOC103843051 LOC103843150 LOC103843190 LOC103843285 LOC103843409 LOC103843411 LOC103843532 LOC103843586 LOC103843780 LOC103843805 LOC103843846 LOC103843870 LOC103843890 LOC103843905 LOC103844058 LOC103844097 LOC103844117 LOC103844125 LOC103844259 LOC103844284 LOC103844406 LOC103844532 LOC103844651
LOC103845210 LOC103845301 LOC103845403 LOC103845427 LOC103845428 LOC103845552 LOC103845564 LOC103845566 LOC103845570 LOC103845595 LOC103845632 LOC103845691 LOC103845748 LOC103845785 LOC103845790 LOC103845795 LOC103845839 LOC103845857 LOC103845884 LOC103845885 LOC103846025 LOC103846123 LOC103846124 LOC103846193 LOC103846312
LOC103846380 LOC103846385 LOC103846414 LOC103846461 LOC103846604 LOC103846707 LOC103846717 LOC103846719 LOC103846767 LOC103846867 LOC103846875 LOC103846877 LOC103846883 LOC103846888 LOC103846927 LOC103846998 LOC103846999 LOC103847001 LOC103847111 LOC103847122 LOC103847123 LOC103847206 LOC103847254 LOC103847462 LOC103847464
LOC103847699 LOC103847757 LOC103847793 LOC103848015 LOC103848054 LOC103848150 LOC103848281 LOC103848347 LOC103848498 LOC103848552 LOC103848556 LOC103848755 LOC103848824 LOC103848841 LOC103848849 LOC103848864 LOC103848912 LOC103848968 LOC103849063 LOC103849148 LOC103849232 LOC103849243 LOC103849251 LOC103849252 LOC103849253
LOC103849308 LOC103849359 LOC103849521 LOC103849570 LOC103849607 LOC103849702 LOC103849737 LOC103849748 LOC103849749 LOC103849752 LOC103849810 LOC103850039 LOC103850049 LOC103850100 LOC103850201 LOC103850226 LOC103850230 LOC103850299 LOC103850315 LOC103850419 LOC103850683 LOC103850756 LOC103850815 LOC103850844 LOC103850943
LOC103851054 LOC103851200 LOC103851248 LOC103851310 LOC103851330 LOC103851332 LOC103851337 LOC103851348 LOC103851530 LOC103851559 LOC103851813 LOC103851815 LOC103851819 LOC103851848 LOC103851915 LOC103851984 LOC103852009 LOC103852115 LOC103852150 LOC103852353 LOC103852389 LOC103852514 LOC103852719 LOC103852741 LOC103852745
LOC103852749 LOC103853054 LOC103853159 LOC103853276 LOC103853561 LOC103853604 LOC103853627 LOC103853670 LOC103853703 LOC103853812 LOC103854092 LOC103854127 LOC103854218 LOC103854315 LOC103854466 LOC103854500 LOC103854506 LOC103854585 LOC103854623 LOC103854646 LOC103854649 LOC103854686 LOC103854704 LOC103854757 LOC103854831
LOC103854842 LOC103854917 LOC103855001 LOC103855067 LOC103855149 LOC103855240 LOC103855299 LOC103855415 LOC103855554 LOC103855579 LOC103855607 LOC103855624 LOC103855699 LOC103855704 LOC103855739 LOC103855797 LOC103855804 LOC103855823 LOC103855856 LOC103855902 LOC103855981 LOC103855994 LOC103856051 LOC103856072 LOC103856078
LOC103856079 LOC103856083 LOC103856119 LOC103856149 LOC103856300 LOC103856348 LOC103856357 LOC103856427 LOC103856471 LOC103856500 LOC103856525 LOC103856563 LOC103856602 LOC103856603 LOC103856604 LOC103856629 LOC103856636 LOC103856689 LOC103856808 LOC103856810 LOC103856863 LOC103857025 LOC103857030 LOC103857164 LOC103857186
LOC103857231 LOC103857235 LOC103857257 LOC103857268 LOC103857367 LOC103857374 LOC103857517 LOC103857544 LOC103857594 LOC103857825 LOC103857839 LOC103857858 LOC103857885 LOC103857955 LOC103857956 LOC103857962 LOC103858025 LOC103858057 LOC103858063 LOC103858188 LOC103858189 LOC103858220 LOC103858285 LOC103858303 LOC103858312
LOC103858321 LOC103858331 LOC103858354 LOC103858422 LOC103858626 LOC103858685 LOC103858865 LOC103858866 LOC103858885 LOC103858887 LOC103858919 LOC103858933 LOC103858964 LOC103858973 LOC103858977 LOC103858981 LOC103859010 LOC103859031 LOC103859078 LOC103859101 LOC103859179 LOC103859208 LOC103859229 LOC103859231 LOC103859296
LOC103859414 LOC103859458 LOC103859505 LOC103859618 LOC103859623 LOC103859670 LOC103859674 LOC103859714 LOC103859748 LOC103859765 LOC103859800 LOC103859814 LOC103859879 LOC103859881 LOC103860346 LOC103860621 LOC103860623 LOC103860671 LOC103860727 LOC103860794 LOC103860885 LOC103860912 LOC103860919 LOC103860941 LOC103860970
LOC103861007 LOC103861149 LOC103861207 LOC103861327 LOC103861360 LOC103861445 LOC103861451 LOC103861461 LOC103861502 LOC103861569 LOC103861580 LOC103861596 LOC103861616 LOC103861633 LOC103861638 LOC103861653 LOC103861688 LOC103861741 LOC103861884 LOC103861904 LOC103861978 LOC103862085 LOC103862099 LOC103862173 LOC103862217
LOC103862321 LOC103862556 LOC103862607 LOC103862614 LOC103862647 LOC103862688 LOC103862765 LOC103862805 LOC103862816 LOC103862826 LOC103862910 LOC103862919 LOC103863023 LOC103863119 LOC103863133 LOC103863286 LOC103863293 LOC103863312 LOC103863320 LOC103863430 LOC103863584 LOC103863607 LOC103863608 LOC103863646 LOC103863684
LOC103863956 LOC103864052 LOC103864081 LOC103864121 LOC103864124 LOC103864150 LOC103864233 LOC103864253 LOC103864353 LOC103864440 LOC103864497 LOC103864505 LOC103864515 LOC103864532 LOC103864562 LOC103864612 LOC103864619 LOC103864621 LOC103864753 LOC103865005 LOC103865049 LOC103865084 LOC103865285 LOC103865405 LOC103865486
LOC103865510 LOC103865686 LOC103865825 LOC103865911 LOC103865940 LOC103866071 LOC103866096 LOC103866171 LOC103866206 LOC103866284 LOC103866417 LOC103866437 LOC103866549 LOC103866568 LOC103866606 LOC103866747 LOC103866762 LOC103866848 LOC103866869 LOC103866952 LOC103867055 LOC103867065 LOC103867077 LOC103867156 LOC103867250
LOC103867338 LOC103867363 LOC103867432 LOC103867569 LOC103867626 LOC103867627 LOC103867629 LOC103867634 LOC103867635 LOC103867752 LOC103867898 LOC103867910 LOC103867911 LOC103868033 LOC103868147 LOC103868266 LOC103868269 LOC103868289 LOC103868301 LOC103868309 LOC103868340 LOC103868342 LOC103868470 LOC103868570 LOC103868713
LOC103868739 LOC103868743 LOC103868751 LOC103868781 LOC103868829 LOC103868963 LOC103869103 LOC103869352 LOC103869384 LOC103869454 LOC103869602 LOC103869637 LOC103869831 LOC103869832 LOC103869860 LOC103869945 LOC103870090 LOC103870191 LOC103870280 LOC103870333 LOC103870625 LOC103870729 LOC103870736 LOC103870856 LOC103870857
LOC103870882 LOC103870896 LOC103870901 LOC103870907 LOC103870908 LOC103870915 LOC103870939 LOC103870950 LOC103871002 LOC103871125 LOC103871162 LOC103871203 LOC103871228 LOC103871308 LOC103871338 LOC103871458 LOC103871495 LOC103871598 LOC103871608 LOC103871834 LOC103871941 LOC103871993 LOC103872066 LOC103872067 LOC103872104
LOC103872139 LOC103872183 LOC103872250 LOC103872252 LOC103872284 LOC103872312 LOC103872401 LOC103872440 LOC103872524 LOC103872616 LOC103872626 LOC103872640 LOC103872642 LOC103872647 LOC103872661 LOC103872759 LOC103872760 LOC103872852 LOC103872904 LOC103872933 LOC103872945 LOC103873008 LOC103873030 LOC103873069 LOC103873106
LOC103873140 LOC103873375 LOC103873422 LOC103873466 LOC103873510 LOC103873639 LOC103873665 LOC103873733 LOC103873881 LOC103873942 LOC103873949 LOC103874226 LOC103874446 LOC103874494 LOC103874554 LOC103874558 LOC103874644 LOC103874649 LOC103874652 LOC103874671 LOC103874674 LOC103874714 LOC103874776 LOC103874783 LOC103874784
LOC103874798 LOC103874819 LOC103874830 LOC103874838 LOC103874876 LOC103875050 LOC103875051 LOC103875098 LOC103875103 LOC103875114 LOC103875182 LOC103875218 LOC103875262 LOC103875419 MIR5713 TRNAE-UUC TRNAG-GCC TRNAI-AAU TRNAK-CUU TRNAL-CAG TRNAM-CAU TRNAT-CGU
